A KEGG organism pathway
Organism: Lipotes vexillifer (Yangtze River dolphin) (Eukaryotes > Animals > Mammals > Artiodactyla)
Genes are placed on KEGG's reference pathway by orthology. The organism may not use every step.

## Interactions and regulation (reference wiring, genes placed by orthology)
  Key: -> activation, -| inhibition, => induced expression, =| repressed expression, --- binding, -+- dissociation, ..> indirect effect, -/- lost interaction, ... state change.
  TSHB/CGA -> TSHR
  TSHR -> GNAS/103085385 [GNAS]; GNAQ
  GNAQ -> PLCB4 group (PLCB4, PLCB1, PLCB3, PLCB2)
  PLCB4 group -> Diacylglycerol; D-myo-Inositol 1,4,5-trisphosphate
  D-myo-Inositol 1,4,5-trisphosphate -> ITPR1/ITPR2/ITPR3
  Diacylglycerol -> PRKCA/PRKCB/PRKCG
  PRKCA/PRKCB/PRKCG -> PAX8; CREB1 group (CREB1, ATF2, ATF4, CREB3L2, CREB3L4, CREB3, CREB3L1, CREB3L3, CREB5, ATF6B)
  CREB1 group => TG
  PAX8 => TG
  GNAS/103085385 [GNAS] -> ADCY1 group (ADCY1, ADCY2, ADCY3, ADCY4, ADCY5, ADCY6, ADCY7, ADCY8, ADCY9)
  ADCY1 group -> 3',5'-Cyclic AMP
  3',5'-Cyclic AMP -> PRKACA/PRKACB
  PRKACA/PRKACB -> PAX8; CREB1 group
  ASGR1/ASGR2 --- TG
  DUOXA2 -> DUOX2/DUOX1
  3-Iodo-L-tyrosine --- TG
  3,5-Diiodo-L-tyrosine --- TG
  Triiodothyronine --- TG
  Thyroxine --- TG
  LRP2 --- TG

## Genes
  GSR (103087861): glutathione reductase, mitochondrial isoform X1 [K00383; EC 1.8.1.7]
  TPO (103068590): thyroid peroxidase isoform X1 [K00431; EC 1.11.1.8]
  GPX1 (103074450): LOW QUALITY PROTEIN: glutathione peroxidase 1 [K00432; EC 1.11.1.9]
  GPX2 (103074654): LOW QUALITY PROTEIN: glutathione peroxidase 2 (gastrointestinal) [K00432; EC 1.11.1.9]
  GPX3 (103077136): LOW QUALITY PROTEIN: glutathione peroxidase 3 [K00432; EC 1.11.1.9]
  GPX5 (103077511): LOW QUALITY PROTEIN: epididymal secretory glutathione peroxidase [K00432; EC 1.11.1.9]
  GPX8 (103078629): probable glutathione peroxidase 8 [K00432; EC 1.11.1.9]
  GPX7 (103079770): glutathione peroxidase 7 [K00432; EC 1.11.1.9]
  GPX6 (103091070): LOW QUALITY PROTEIN: glutathione peroxidase 6 [K00432; EC 1.11.1.9]
  ATP1A3 (103068908): sodium/potassium-transporting ATPase subunit alpha-3 isoform X1 [K01539; EC 7.2.2.13]
  ATP1A4 (103074614): LOW QUALITY PROTEIN: sodium/potassium-transporting ATPase subunit alpha-4 [K01539; EC 7.2.2.13]
  ATP1A2 (103074894): sodium/potassium-transporting ATPase subunit alpha-2 isoform X1 [K01539; EC 7.2.2.13]
  ATP1A1 (103085693): sodium/potassium-transporting ATPase subunit alpha-1 [K01539; EC 7.2.2.13]
  ATP1B1 (103068907): sodium/potassium-transporting ATPase subunit beta-1 isoform X1 [K01540]
  ATP1B3 (103084463): sodium/potassium-transporting ATPase subunit beta-3 [K01540]
  ATP1B4 (103089387): protein ATP1B4 isoform X1 [K01540]
  ATP1B2 (103089616): sodium/potassium-transporting ATPase subunit beta-2 [K01540]
  PRKCA (103073028): protein kinase C alpha type isoform X1 [K02677; EC 2.7.11.13]
  TSHR (103074120): thyrotropin receptor isoform X1 [K04249]
  PRKACA (103074112): cAMP-dependent protein kinase catalytic subunit alpha isoform X1 [K04345; EC 2.7.11.11]
  PRKACB (103077464): cAMP-dependent protein kinase catalytic subunit beta [K04345; EC 2.7.11.11]
  ATF4 (103083306): cyclic AMP-dependent transcription factor ATF-4 [K04374]
  ATF2 (103089070): cyclic AMP-dependent transcription factor ATF-2 isoform X1 [K04450]
  103085385: guanine nucleotide-binding protein G(s) subunit alpha [K04632]
  GNAS (103089051): guanine nucleotide-binding protein G(s) subunit alpha isoforms XLas-like [K04632]
  GNAQ (103082420): guanine nucleotide-binding protein G(q) subunit alpha [K04634]
  ITPR1 (103079294): inositol 1,4,5-trisphosphate receptor type 1 isoform X1 [K04958]
  ITPR2 (103078697): inositol 1,4,5-trisphosphate receptor type 2 [K04959]
  ITPR3 (103070387): inositol 1,4,5-trisphosphate receptor type 3 [K04960]
  TSHB (103084958): thyrotropin subunit beta [K05251]
  PLCB4 (103078639): 1-phosphatidylinositol 4,5-bisphosphate phosphodiesterase beta-4 isoform X1 [K05858; EC 3.1.4.11]
  PLCB1 (103079287): 1-phosphatidylinositol 4,5-bisphosphate phosphodiesterase beta-1 isoform X1 [K05858; EC 3.1.4.11]
  PLCB3 (103083884): 1-phosphatidylinositol 4,5-bisphosphate phosphodiesterase beta-3 isoform X1 [K05858; EC 3.1.4.11]
  PLCB2 (103086280): 1-phosphatidylinositol 4,5-bisphosphate phosphodiesterase beta-2 [K05858; EC 3.1.4.11]
  CREB1 (103075978): cyclic AMP-responsive element-binding protein 1 [K05870]
  LRP2 (103082577): low-density lipoprotein receptor-related protein 2 [K06233]
  ADCY1 (103081539): adenylate cyclase type 1 [K08041; EC 4.6.1.1]
  ADCY2 (103084817): adenylate cyclase type 2 isoform X1 [K08042; EC 4.6.1.1]
  ADCY3 (103076182): adenylate cyclase type 3 [K08043; EC 4.6.1.1]
  ADCY4 (103075499): adenylate cyclase type 4 isoform X1 [K08044; EC 4.6.1.1]
  ADCY5 (103091169): adenylate cyclase type 5 isoform X1 [K08045; EC 4.6.1.1]
  ADCY6 (103075153): adenylate cyclase type 6 isoform X1 [K08046; EC 4.6.1.1]
  ADCY7 (103078677): adenylate cyclase type 7 [K08047; EC 4.6.1.1]
  ADCY8 (103085845): adenylate cyclase type 8 [K08048; EC 4.6.1.1]
  ADCY9 (103070451): adenylate cyclase type 9 [K08049; EC 4.6.1.1]
  CANX (103085293): calnexin isoform X1 [K08054]
  CGA (103072990): glycoprotein hormones, alpha polypeptide [K08522]
  CREB5 (103081811): cyclic AMP-responsive element-binding protein 5 isoform X1 [K09047]
  CREB3L2 (103071696): cyclic AMP-responsive element-binding protein 3-like protein 2 [K09048]
  CREB3L4 (103085711): cyclic AMP-responsive element-binding protein 3-like protein 4 isoform X1 [K09048]
  CREB3 (103086171): cyclic AMP-responsive element-binding protein 3 isoform X1 [K09048]
  CREB3L1 (103087008): cyclic AMP-responsive element-binding protein 3-like protein 1 [K09048]
  CREB3L3 (103091030): cyclic AMP-responsive element-binding protein 3-like protein 3 isoform X1 [K09048]
  ATF6B (103069101): cyclic AMP-dependent transcription factor ATF-6 beta isoform X1 [K09049]
  PAX8 (103091318): paired box protein Pax-8 [K09293]
  NKX2-1 (103077930): thyroid transcription factor 1-like isoform X1 [K09342]
  FOXE1 (103075379): forkhead box protein E1 [K09398]
  FOXE3 (103083429): forkhead box protein E3 [K09398]
  HSP90B1 (103081131): endoplasmin [K09487]
  HSPA5 (103072929): 78 kDa glucose-regulated protein [K09490; EC 5.6.1.10]
  PDIA4 (103069350): protein disulfide-isomerase A4 [K09582; EC 5.3.4.1]
  ASGR1 (103076641): asialoglycoprotein receptor 1 [K10063]
  ASGR2 (103076376): asialoglycoprotein receptor 2 [K10064]
  TG (103087962): thyroglobulin [K10809]
  DUOX2 (103071982): dual oxidase 2 isoform X1 [K13411; EC 1.6.3.1, 1.11.1.-]
  DUOX1 (103076766): LOW QUALITY PROTEIN: dual oxidase 1 [K13411; EC 1.6.3.1, 1.11.1.-]
  SLC5A5 (103082055): solute carrier family 5 (sodium/iodide cotransporter), member 5 [K14385]
  SLC26A4 (103083039): solute carrier family 26 (sodium-independent chloride/iodide transporter), member 4 [K14702]
  ALB (103087788): serum albumin [K16141]
  IYD (103070559): iodotyrosine dehalogenase 1 [K17231; EC 1.21.1.1]
  DUOXA2 (103072445): dual oxidase maturation factor 2 [K17232]
  PRKCB (103090549): protein kinase C beta type isoform X1 [K19662; EC 2.7.11.13]
  PRKCG (103086653): protein kinase C gamma type [K19663; EC 2.7.11.13]
  TTR (103087824): transthyretin [K20731]
  SERPINA7 (103072873): thyroxine-binding globulin [K20734]

The pathway described above: Thyroid hormone synthesis - Lipotes vexillifer (Yangtze River dolphin)
KEGG pathway lve04918
Class: Organismal Systems > Endocrine system
